Oxidative phosphorylation - Cellulosimicrobium protaetiae
KEGG pathway cprt00190
Organism: Cellulosimicrobium protaetiae (Prokaryotes > Bacteria > Actinomycetota > Cellulosimicrobium)
Projected from a reference pathway through KEGG orthologs, so not all of it need apply to this organism.
Class: Metabolism > Energy metabolism

Reactions:
- Succinate + Quinone => Fumarate + Hydroquinone. Quinone + Succinate <=> Hydroquinone + Fumarate (R02164, EC 1.3.5.1). Catalysed by succinate dehydrogenase flavoprotein subunit: FIC82_015080, FIC82_016990; succinate dehydrogenase iron-sulfur subunit: FIC82_015085; succinate dehydrogenase cytochrome b subunit: sdhC (FIC82_015070); succinate dehydrogenase membrane anchor subunit: FIC82_015075; succinate dehydrogenase flavoprotein subunit: FIC82_019670; succinate dehydrogenase iron-sulfur subunit: FIC82_019665.
- Ubiquinone + NADH + H+ => Ubiquinol + NAD+. Ubiquinone + NADH + H+ + 4 H+ <=> Ubiquinol + NAD+ + 4 H+ (R11945, EC 7.1.1.2). Catalysed by NADH-quinone oxidoreductase subunit A: FIC82_017135; NADH-quinone oxidoreductase subunit B: FIC82_017130; NADH-quinone oxidoreductase subunit C: FIC82_017125; NADH-quinone oxidoreductase subunit D: FIC82_017120; NADH-quinone oxidoreductase subunit E: nuoE (FIC82_017115); NADH-quinone oxidoreductase subunit F: nuoF (FIC82_017110); NADH-quinone oxidoreductase subunit G: FIC82_017105; NADH-quinone oxidoreductase subunit H: nuoH (FIC82_017100); NADH-quinone oxidoreductase subunit I: nuoI (FIC82_017095); NADH-quinone oxidoreductase subunit J: FIC82_017090; NADH-quinone oxidoreductase subunit K: nuoK (FIC82_017085); NADH-quinone oxidoreductase subunit L: nuoL (FIC82_017080); NADH-quinone oxidoreductase subunit M: FIC82_017075; NADH-quinone oxidoreductase subunit N: nuoN (FIC82_017070).

Other genes on the map:
- FIC82_006505: FAD-dependent oxidoreductase [K03885; EC 1.6.5.9]
- FIC82_007110: NAD(P)/FAD-dependent oxidoreductase [K03885; EC 1.6.5.9]
- FIC82_004220: NAD(P)/FAD-dependent oxidoreductase [K03885; EC 1.6.5.9]
- FIC82_010450: Rieske 2Fe-2S domain-containing protein [K03890; EC 7.1.1.8]
- FIC82_010445: cytochrome bc complex cytochrome b subunit [K03891; EC 7.1.1.8]
- FIC82_010455: c-type cytochrome [K03889; EC 7.1.1.8]
- FIC82_011405: protoheme IX farnesyltransferase [K02257; EC 2.5.1.141]
- FIC82_010435: cytochrome c oxidase subunit 4 [K27109; EC 7.1.1.9]
- FIC82_010460: heme-copper oxidase subunit III [K02276; EC 7.1.1.9]
- ctaD (FIC82_010430): cytochrome c oxidase subunit I [K02274; EC 7.1.1.9]
- coxB (FIC82_010425): cytochrome c oxidase subunit II [K02275; EC 7.1.1.9]
- FIC82_012995: heme A synthase [K02259; EC 1.17.99.9]
- FIC82_009270: cytochrome ubiquinol oxidase subunit I [K00425; EC 7.1.1.7]
- cydB (FIC82_009265): cytochrome d ubiquinol oxidase subunit II [K00426; EC 7.1.1.7]
- FIC82_001255: carbohydrate-binding protein [K08738]
- FIC82_008570: DUF1349 domain-containing protein [K08738]
- FIC82_008175: F0F1 ATP synthase subunit alpha [K02111; EC 7.1.2.2, 7.2.2.1]
- atpD (FIC82_008185): F0F1 ATP synthase subunit beta [K02112; EC 7.1.2.2, 7.2.2.1]
- FIC82_008180: F0F1 ATP synthase subunit gamma [K02115]
- FIC82_008170: F0F1 ATP synthase subunit delta [K02113]
- FIC82_008190: F0F1 ATP synthase subunit epsilon [K02114]
- atpC (FIC82_002790): ATP synthase F1 subunit epsilon [K02114]
- atpB (FIC82_008155): F0F1 ATP synthase subunit A [K02108]
- FIC82_008165: F0F1 ATP synthase subunit B [K02109]
- FIC82_008160: ATP synthase F0 subunit C [K02110]
- FIC82_005830: inorganic diphosphatase [K01507; EC 3.6.1.1]
- FIC82_018340: RNA degradosome polyphosphate kinase [K00937; EC 2.7.4.1]

Compounds on the reference map, across all species:
H2O; ATP; NAD+; NADH; Oxygen; ADP; Orthophosphate; Diphosphate; Succinate; H+; Fumarate; Triphosphate

Modules complete in this genome:
- NADH:quinone oxidoreductase, prokaryotes (M00144)
- Succinate dehydrogenase, prokaryotes (M00149)
- Cytochrome bc1 complex respiratory unit (M00151)
- Cytochrome c oxidase, prokaryotes (M00155)
- F-type ATPase, prokaryotes and chloroplasts (M00157)
